# Evi5
Organism: Rattus norvegicus (translated from human by orthology)
Identifier: A0A8I5ZM01

Regulation collected from pathway and interaction resources:
Plk1 inhibits Evi5 [HINT, IntAct, PhosphoPoint, SPIKE; PMID 16439210, 26496610]
A0A0G2JSI8 regulates transcription of Evi5 [HTRIdb; PMID 20610535]
Foxp3 regulates transcription of Evi5 [HTRIdb; PMID 20554955]
Binding partners, no direction known: A0A8I5ZKN1 [DIP, HINT, IntAct; PMID 17229837, 26496610, 35271311]; A6IN38 [HINT, HuRI, IntAct; PMID 33961781, 32296183]; A6JRX1 [HINT, HuRI, IntAct; PMID 33961781, 32296183]